DUMP biosynthesis in Paenibacillus methanolicus

Class: Pyrimidine metabolism. Proteins placed by automatic annotation (unreviewed entries).

Sub-pathway: dUMP from dCTP (dUTP route)
Step 2 of 2: dUTP diphosphatase (EC 3.6.1.23). Genes: dut (BCM02_102162, A0A5S5CDY8)
  dUTP + H2O = dUMP + diphosphate + H(+) [RHEA:10248]
